Organism: Thermodesulforhabdus norvegica. Proteins placed by automatic annotation (unreviewed entries).

Sub-pathway: L-homoserine from L-aspartate
Step 1 of 3: aspartate kinase (EC 2.7.2.4). Genes: SAMN05660836_00432 (A0A1I4R6Y9)
  L-aspartate + ATP = 4-phospho-L-aspartate + ADP [RHEA:23776]
Step 2 of 3: aspartate-semialdehyde dehydrogenase (EC 1.2.1.11). Genes: asd (SAMN05660836_00655, A0A1I4RKD2)
  L-aspartate 4-semialdehyde + phosphate + NADP(+) = 4-phospho-L-aspartate + NADPH + H(+) [RHEA:24284]
Step 3 of 3: homoserine dehydrogenase (EC 1.1.1.3). Genes: SAMN05660836_00520 (A0A1I4RBZ4)
  L-homoserine + NADP(+) = L-aspartate 4-semialdehyde + NADPH + H(+) [RHEA:15761]

Pathway: L-methionine biosynthesis via de novo pathway (amino-acid biosynthesis) in Thermodesulforhabdus norvegica.
